MapMan bin: Protein modification > targeting peptide maturation > mitochondrion > targeting peptid degrading peptidase (PreP)
Species: Cenchrus purpureus
Database: MapMan bin assignment (PLAZA 5.0)
Identifier: 18.11.2.6
Parent bin: Protein modification > targeting peptide maturation > mitochondrion

Genes assigned to this bin (2):
- GWHGAORA025379
- GWHGAORA060830
